MapMan bin: Carbohydrate metabolism > starch metabolism > biosynthesis > starch synthase activities > granule-bound starch (amylose) synthase
Species: Panicum hallii
Database: MapMan bin assignment (PLAZA 5.0)
Identifier: 3.2.2.4.6
Parent bin: Carbohydrate metabolism > starch metabolism > biosynthesis > starch synthase activities

Genes assigned to this bin (2):
- Pahal.2G106200
- Pahal.4G338500
